Organism: Cystoisospora suis. Proteins placed by automatic annotation (unreviewed entries).

Other members. Genes: CSUI_009150 (A0A2C6JJ51), CSUI_007644 (A0A2C6JTP4), CSUI_008571 (A0A2C6KM81), CSUI_004682 (A0A2C6L0A5), CSUI_004757 (A0A2C6L0C5), CSUI_004746 (A0A2C6L0E7), CSUI_003482 (A0A2C6L0M2), CSUI_002479 (A0A2C6L4K2), CSUI_002954 (A0A2C6L7F1), CSUI_000430 (A0A2C6LE35), CSUI_000585 (A0A2C6LGG2), CSUI_000444 (A0A2C6LGW1), CSUI_000005 (A0A2C6LHF1)

Pathway: protein ubiquitination (protein modification) in Cystoisospora suis.
